Amino Acid Metabolism in Fimbriiglobus ruber SP5
Subsystem of EMBL GEMs Fimbriiglobus ruber SP5, a genome-scale metabolic model of Fimbriiglobus ruber SP5. It holds 6 reactions and 5 genes.
The model file names no subsystems; reactions are grouped by the subsystem or pathway that their identifiers have in BiGG, VMH, KEGG or MetaCyc, so a group may be only a fragment of its pathway.

1. L-alanine dehydrogenase, EC 1.4.1.1
   L-Alanine + H2O + NAD+ => H+ + NADH + Ammonium + Pyruvate  (cytosol)
   Genes: WP_088253310.1

2. Phenylacetate-CoA ligase (hydroxyphenylacetate), EC 6.2.1.-
   ATP + CoA + 4-Hydroxyphenylacetate => AMP + Diphosphate + 4 Hydroxyphenylacetyl CoA C29H42N7O18P3S  (cytosol)
   Genes: WP_088256395.1

3. Phenylacetate-CoA ligase (indoleacetate)
   ATP + CoA + Indole 3 acetate => AMP + Diphosphate + S-2-(indol-3-yl)acetyl-CoA  (cytosol)
   Genes: WP_088256395.1

4. PUTA3, EC 1.2.1.88
   L-Glutamate 5-semialdehyde + H2O + NAD+ => L-Glutamate + 2 H+ + NADH  (cytosol)
   Genes: WP_088253938.1

5. Ornithine transacetylase, EC 2.3.1.35
   N2-Acetyl-L-ornithine + L-Glutamate <=> N-Acetyl-L-glutamate + Ornithine  (cytosol)
   Genes: WP_088254511.1 or WP_088255028.1

6. Phosphoserine:homoserine phosphotransferase
   L-Homoserine + O-Phospho-L-serine => O-Phospho-L-homoserine + L-Serine  (cytosol)